# Valine, leucine and isoleucine degradation - Macrococcus equipercicus
KEGG pathway mequ00280
Organism: Macrococcus equipercicus (Prokaryotes > Bacteria > Bacilli > Macrococcus)
Genes are placed on KEGG's reference pathway by orthology. The organism may not use every step.
Only part of this genome's gene assignments is listed here.
Class: Metabolism > Amino acid metabolism

## Leucine degradation, leucine => acetoacetate + acetyl-CoA (module M00036, partly present)
1) L-Leucine <=> 4-Methyl-2-oxopentanoate. L-Leucine + 2-Oxoglutarate <=> 4-Methyl-2-oxopentanoate + L-Glutamate (R01090, EC 2.6.1.42). Catalysed by branched-chain amino acid aminotransferase: KFV11_10660.
2) 4-Methyl-2-oxopentanoate + Enzyme N6-(lipoyl)lysine => [Dihydrolipoyllysine-residue (2-methylpropanoyl)transferase] S-(3-methylbutanoyl)dihydrolipoyllysine. 4-Methyl-2-oxopentanoate + Thiamin diphosphate <=> 3-Methyl-1-hydroxybutyl-ThPP + CO2 (R07601, EC 1.2.4.4). Catalysed by 2-oxoisovalerate dehydrogenase E1 component subunit alpha: KFV11_06405; 2-oxoisovalerate dehydrogenase E1 component subunit beta: KFV11_06400. Then: 3-Methyl-1-hydroxybutyl-ThPP + Enzyme N6-(lipoyl)lysine <=> [Dihydrolipoyllysine-residue (2-methylpropanoyl)transferase] S-(3-methylbutanoyl)dihydrolipoyllysine + Thiamin diphosphate (R07602, EC 1.2.4.4). Catalysed by 2-oxoisovalerate dehydrogenase E1 component subunit alpha: KFV11_06405; 2-oxoisovalerate dehydrogenase E1 component subunit beta: KFV11_06400.
3) [Dihydrolipoyllysine-residue (2-methylpropanoyl)transferase] S-(3-methylbutanoyl)dihydrolipoyllysine => 3-Methylbutanoyl-CoA + Enzyme N6-(dihydrolipoyl)lysine. 3-Methylbutanoyl-CoA + Enzyme N6-(dihydrolipoyl)lysine <=> CoA + [Dihydrolipoyllysine-residue (2-methylpropanoyl)transferase] S-(3-methylbutanoyl)dihydrolipoyllysine (R04097, EC 2.3.1.168). Catalysed by 2-oxoisovalerate dehydrogenase E2 component (dihydrolipoyl transacylase): KFV11_06395.
4) Enzyme N6-(dihydrolipoyl)lysine => Enzyme N6-(lipoyl)lysine. Enzyme N6-(dihydrolipoyl)lysine + NAD+ <=> Enzyme N6-(lipoyl)lysine + NADH + H+ (R07618, EC 1.8.1.4). Catalysed by dihydrolipoyl dehydrogenase: lpdA (KFV11_04005), lpdA (KFV11_06410).
5) From the product of step 3: 3-Methylbutanoyl-CoA => 3-Methylcrotonyl-CoA. Reaction R04095.
6) 3-Methylcrotonyl-CoA => 3-Methylglutaconyl-CoA. Reaction R04138.
7) 3-Methylglutaconyl-CoA <=> (S)-3-Hydroxy-3-methylglutaryl-CoA. Reaction R02085.
8) (S)-3-Hydroxy-3-methylglutaryl-CoA => Acetoacetate. (S)-3-Hydroxy-3-methylglutaryl-CoA <=> Acetyl-CoA + Acetoacetate (R01360, EC 4.1.3.4). Catalysed by hydroxymethylglutaryl-CoA lyase: KFV11_05755.

## Further reactions
* L-Leucine <=> 4-Methyl-2-oxopentanoate. L-Leucine + H2O + NAD+ <=> 4-Methyl-2-oxopentanoate + Ammonia + NADH + H+ (R01088, EC 1.4.1.9). Catalysed by leucine dehydrogenase: KFV11_06420.
* 3-Methyl-2-oxobutanoic acid + Thiamin diphosphate => 2-Methyl-1-hydroxypropyl-ThPP. 3-Methyl-2-oxobutanoic acid + Thiamin diphosphate <=> 2-Methyl-1-hydroxypropyl-ThPP + CO2 (R07599, EC 1.2.4.4). Catalysed by 2-oxoisovalerate dehydrogenase E1 component subunit alpha: KFV11_06405; 2-oxoisovalerate dehydrogenase E1 component subunit beta: KFV11_06400.
* 2-Methyl-1-hydroxypropyl-ThPP + Enzyme N6-(lipoyl)lysine <=> [Dihydrolipoyllysine-residue (2-methylpropanoyl)transferase] S-(2-methylpropanoyl)dihydrolipoyllysine + Thiamin diphosphate (R07600, EC 1.2.4.4). Catalysed by 2-oxoisovalerate dehydrogenase E1 component subunit alpha: KFV11_06405; 2-oxoisovalerate dehydrogenase E1 component subunit beta: KFV11_06400.
* (S)-3-Methyl-2-oxopentanoic acid + Thiamin diphosphate => 2-Methyl-1-hydroxybutyl-ThPP. (S)-3-Methyl-2-oxopentanoic acid + Thiamin diphosphate <=> 2-Methyl-1-hydroxybutyl-ThPP + CO2 (R07603, EC 1.2.4.4). Catalysed by 2-oxoisovalerate dehydrogenase E1 component subunit alpha: KFV11_06405; 2-oxoisovalerate dehydrogenase E1 component subunit beta: KFV11_06400.
* Enzyme N6-(lipoyl)lysine + 2-Methyl-1-hydroxybutyl-ThPP => [Dihydrolipoyllysine-residue (2-methylpropanoyl)transferase] S-(2-methylbutanoyl)dihydrolipoyllysine + Thiamin diphosphate. 2-Methyl-1-hydroxybutyl-ThPP + Enzyme N6-(lipoyl)lysine <=> [Dihydrolipoyllysine-residue (2-methylpropanoyl)transferase] S-(2-methylbutanoyl)dihydrolipoyllysine + Thiamin diphosphate (R07604, EC 1.2.4.4). Catalysed by 2-oxoisovalerate dehydrogenase E1 component subunit alpha: KFV11_06405; 2-oxoisovalerate dehydrogenase E1 component subunit beta: KFV11_06400.
* [Dihydrolipoyllysine-residue (2-methylpropanoyl)transferase] S-(2-methylbutanoyl)dihydrolipoyllysine => (S)-2-Methylbutanoyl-CoA + Enzyme N6-(dihydrolipoyl)lysine. (S)-2-Methylbutanoyl-CoA + Enzyme N6-(dihydrolipoyl)lysine <=> CoA + [Dihydrolipoyllysine-residue (2-methylpropanoyl)transferase] S-(2-methylbutanoyl)dihydrolipoyllysine (R03174, EC 2.3.1.168). Catalysed by 2-oxoisovalerate dehydrogenase E2 component (dihydrolipoyl transacylase): KFV11_06395.
* (S)-2-Methylbutanoyl-CoA => 2-Methylbut-2-enoyl-CoA. (S)-2-Methylbutanoyl-CoA + Acceptor <=> 2-Methylbut-2-enoyl-CoA + Reduced acceptor (R03172, EC 1.3.8.1). Catalysed by butyryl-CoA dehydrogenase: KFV11_10125.
* Acetyl-CoA <=> Acetoacetyl-CoA. 2 Acetyl-CoA <=> CoA + Acetoacetyl-CoA (R00238, EC 2.3.1.9). Catalysed by acetyl-CoA C-acetyltransferase: KFV11_00845, KFV11_10135.
* [Dihydrolipoyllysine-residue (2-methylpropanoyl)transferase] S-(2-methylpropanoyl)dihydrolipoyllysine => 2-Methylpropanoyl-CoA + Enzyme N6-(dihydrolipoyl)lysine. 2-Methylpropanoyl-CoA + Enzyme N6-(dihydrolipoyl)lysine <=> CoA + [Dihydrolipoyllysine-residue (2-methylpropanoyl)transferase] S-(2-methylpropanoyl)dihydrolipoyllysine (R02662, EC 2.3.1.168). Catalysed by 2-oxoisovalerate dehydrogenase E2 component (dihydrolipoyl transacylase): KFV11_06395.
* 2-Methylpropanoyl-CoA => 2-Methylprop-2-enoyl-CoA. 2-Methylpropanoyl-CoA + Acceptor <=> 2-Methylprop-2-enoyl-CoA + Reduced acceptor (R02661, EC 1.3.8.1). Catalysed by butyryl-CoA dehydrogenase: KFV11_10125.
* (S)-3-Hydroxyisobutyrate <=> (S)-Methylmalonate semialdehyde. (S)-3-Hydroxyisobutyrate + NAD+ <=> (S)-Methylmalonate semialdehyde + NADH + H+ (R05066, EC 1.1.1.31). Catalysed by 3-hydroxyisobutyrate dehydrogenase: KFV11_01070.
* Acetoacetate <=> Acetoacetyl-CoA. Succinyl-CoA + Acetoacetate <=> Succinate + Acetoacetyl-CoA (R00410, EC 2.8.3.5). Catalysed by 3-oxoacid CoA-transferase subunit A: KFV11_05630; 3-oxoacid CoA-transferase subunit B: KFV11_05635.
* L-Valine <=> 3-Methyl-2-oxobutanoic acid. L-Valine + 2-Oxoglutarate <=> 3-Methyl-2-oxobutanoic acid + L-Glutamate (R01214, EC 2.6.1.42). Catalysed by branched-chain amino acid aminotransferase: KFV11_10660.
* L-Valine <=> 3-Methyl-2-oxobutanoic acid. L-Valine + H2O + NAD+ <=> 3-Methyl-2-oxobutanoic acid + Ammonia + NADH + H+ (R01434, EC 1.4.1.9). Catalysed by leucine dehydrogenase: KFV11_06420.
* L-Isoleucine <=> (S)-3-Methyl-2-oxopentanoic acid. L-Isoleucine + 2-Oxoglutarate <=> (S)-3-Methyl-2-oxopentanoic acid + L-Glutamate (R02199, EC 2.6.1.42). Catalysed by branched-chain amino acid aminotransferase: KFV11_10660.
